Heme biosynthesis in Syntrophomonas wolfei sub wolfei Goettingen G311

Genome GCF_000014725.1 (Clostridia); 9 of 14 orthologous groups present.

- GlnS, Glutamyl-tRNA synthetase (COG0008; EC 6.1.1.17): SWOL_RS04685 (WP_011640351.1, 495 aa), SWOL_RS12230 (WP_011641731.1, 490 aa), SWOL_RS12735 (WP_011641832.1, 589 aa)
  tRNA(Glu) + L-glutamate + ATP = L-glutamyl-tRNA(Glu) + AMP + diphosphate
- HemA, Glutamyl-tRNA reductase (COG0373; EC 1.2.1.70): SWOL_RS03460 (WP_041427351.1, 438 aa)
  (S)-4-amino-5-oxopentanoate + tRNA(Glu) + NADP(+) = L-glutamyl-tRNA(Glu) + NADPH + H(+)
- HemL, Glutamate-1-semialdehyde aminotransferase (COG0001; EC 5.4.3.8): SWOL_RS01075 (WP_011639664.1, 429 aa), SWOL_RS03505 (WP_011640123.1, 431 aa)
  (S)-4-amino-5-oxopentanoate = 5-aminolevulinate
- HemB, Delta-aminolevulinic acid dehydratase (porphobilinogen synthase) (COG0113; EC 4.2.1.24): SWOL_RS03485 (WP_011640119.1, 326 aa)
  2 5-aminolevulinate = porphobilinogen + 2 H2O + H(+)
- HemC, Porphobilinogen deaminase (COG0181; EC 2.5.1.61): SWOL_RS03465 (WP_011640116.1, 306 aa)
  4 porphobilinogen + H2O = hydroxymethylbilane + 4 NH4(+)
- HemD, Uroporphyrinogen-III synthase (COG1587; EC 4.2.1.75): SWOL_RS03475 (WP_011640117.1, 505 aa)
  hydroxymethylbilane = uroporphyrinogen III + H2O
- HemE, Uroporphyrinogen-III decarboxylase (COG0407; EC 4.1.1.37): SWOL_RS02130 (WP_011639863.1, 357 aa), SWOL_RS02140 (WP_011639865.1, 348 aa), SWOL_RS02155 (WP_011639868.1, 293 aa)
  uroporphyrinogen III + 4 H(+) = coproporphyrinogen III + 4 CO2
- HemN, Coproporphyrinogen III oxidase, SAM-dependent (COG0635; EC 1.3.98.3): SWOL_RS08190 (WP_011640983.1, 381 aa)
  coproporphyrinogen III + 2 S-adenosyl-L-methionine = protoporphyrinogen IX + 2 5'-deoxyadenosine + 2 L-methionine + 2 CO2
- CysG2, Siroheme synthase (precorrin-2 oxidase/ferrochelatase domain) (COG1648; EC 1.3.1.76): SWOL_RS03455 (WP_049750091.1, 214 aa)
  precorrin-2 + NAD(+) = sirohydrochlorin + NADH + 2 H(+)
Not found in this genome: HemF (COG0408), FldA (COG0716), HemY (COG1232), HemJ (COG1981), HemH (COG0276)
